Pathway: Exopolysaccharide biosynthesis - Aquimarina muelleri
KEGG pathway amue00543
Organism: Aquimarina muelleri (Prokaryotes > Bacteria > Bacteroidota > Aquimarina)
The steps and any description are KEGG's general ones. This genome's genes are matched to them by orthology.
Only part of this genome's gene assignments is listed here.
Class: Metabolism > Glycan biosynthesis and metabolism

Genes
  epsC (ACSTS3_06895): serine O-acetyltransferase [K00640; EC 2.3.1.30]
  epsC (ACSTS3_09830): serine O-acetyltransferase [K00640; EC 2.3.1.30]
